Nucleotide Salvage Pathway in Carnimonas nigrificans ATCC BAA 78
Subsystem of EMBL GEMs Carnimonas nigrificans ATCC BAA 78, a genome-scale metabolic model of Carnimonas nigrificans ATCC BAA 78. It holds 71 reactions and 40 genes.
The model file names no subsystems; reactions are grouped by the subsystem or pathway that their identifiers have in BiGG, VMH, KEGG or MetaCyc, so a group may be only a fragment of its pathway.

reaction | equation | compartment | EC | gene rule | PMID
Adenosine deaminase | Adenosine + H+ + H2O -> Inosine + Ammonium | cytosol | 3.5.4.4 | WP_025733149.1 | -
Inosine hydrolase | H2O + Inosine -> Hypoxanthine + D-Ribose | cytosol | 3.2.2.8 | WP_025733755.1 | -
Hypoxanthine phosphoribosyltransferase (Hypoxanthine) | Hypoxanthine + 5-Phospho-alpha-D-ribose 1-diphosphate -> IMP + Diphosphate | cytosol | 2.4.2.8 | WP_025732928.1 or WP_025733885.1 | -
Purine-nucleoside phosphorylase (Deoxyinosine) | Deoxyinosine + Phosphate <-> 2-Deoxy-D-ribose 1-phosphate + Hypoxanthine | cytosol | 2.4.2.4 | - | -
Adenylate kinase | AMP + ATP <-> 2 ADP | cytosol | 2.7.4.3 | WP_025732608.1 | -
Adentylate kinase (GTP) | AMP + GTP <-> ADP + GDP | cytosol | 2.7.4.4 | WP_025732608.1 | -
Adenylate cyclase | ATP -> CAMP + Diphosphate | cytosol | 4.6.1.1 | - | -
3',5'-cyclic-nucleotide phosphodiesterase | CAMP + H2O -> AMP + H+ | cytosol | 3.1.4.53 | WP_084055373.1 | -
Adenosine kinase | Adenosine + ATP -> ADP + AMP + H+ | cytosol | 2.7.1.74 | WP_025732608.1 | -
Adenine phosphoribosyltransferase | Adenine + 5-Phospho-alpha-D-ribose 1-diphosphate -> AMP + Diphosphate | cytosol | 2.4.2.8 | WP_025733884.1 | -
Ap4A synthetase | 2 ATP + H+ -> P1,P4-Bis(5'-adenosyl) tetraphosphate + Diphosphate | cytosol | 2.7.7 | WP_025733518.1 | -
Ap4A hydrolase | P1,P4-Bis(5'-adenosyl) tetraphosphate + H2O -> 2 ADP + 2 H+ | cytosol | 3.6.1.41 | WP_025732790.1 | -
ATP amine hydrolysis (spontaneous) | ATP + H+ + H2O -> ITP + Ammonium | cytosol | 3.5.4.18 | none (spontaneous) | -
Adentylate kinase (ITP) | AMP + ITP <-> ADP + IDP | cytosol | - | WP_025732608.1 | -
Nucleoside-triphosphatase (ITP) | H2O + ITP -> H+ + IDP + Phosphate | cytosol | 3.6.1.5 | WP_025732101.1 | -
Nucleoside triphosphate pyrophosphorylase (itp) | H2O + ITP -> H+ + IMP + Diphosphate | cytosol | 3.6.1.8 | WP_025733241.1 | -
Cytosine deaminase | Cytosine + H+ + H2O -> Ammonium + Uracil | cytosol | 3.5.4.1 | WP_025732582.1 or WP_034579306.1 | -
Uracil phosphoribosyltransferase | 5-Phospho-alpha-D-ribose 1-diphosphate + Uracil -> Diphosphate + UMP | cytosol | 2.4.2.9 | WP_025733887.1 | -
5'-nucleotidase (UMP) | H2O + UMP -> Phosphate + Uridine | cytosol | 3.1.3.5 | WP_025733605.1 | -
UMP kinase | ATP + UMP <-> ADP + UDP | cytosol | 2.7.4.4 | WP_025731949.1 or WP_025732395.1 | -
Cytidine deaminase | Cytidine + H+ + H2O -> Ammonium + Uridine | cytosol | 3.5.4.5 | WP_025733909.1 | -
Cytidylate kinase (CMP) | ATP + CMP <-> ADP + CDP | cytosol | 2.7.4.25 | WP_025731949.1 | -
Nucleoside-diphosphate kinase (ATP:CDP) | ATP + CDP <-> ADP + CTP | cytosol | 2.7.4.6 | WP_025732274.1 or WP_025732608.1 | -
Nucleoside-triphosphatase (CTP) | CTP + H2O -> CDP + H+ + Phosphate | cytosol | 3.6.1.5 | WP_025732101.1 | -
Ribonucleoside-diphosphate reductase (CDP) | CDP + Reduced thioredoxin -> DCDP + H2O + Oxidized thioredoxin | cytosol | 1.17.4.1 | WP_025732746.1 or (WP_025732553.1 and WP_025732554.1) or (WP_025733961.1 and WP_025733962.1) or (WP_025732379.1 and WP_025732553.1 and WP_025732554.1) or (WP_025732553.1 and WP_025732554.1 and WP_025732746.1) | -
Cytidylate kinase (dCMP) | ATP + DCMP <-> ADP + DCDP | cytosol | 2.7.4.25 | WP_025731949.1 | -
Nucleoside-diphosphate kinase (ATP:dCDP) | ATP + DCDP <-> ADP + DCTP | cytosol | 2.7.4.6 | WP_025732274.1 or WP_025732608.1 | -
DCTP deaminase | DCTP + H+ + H2O -> DUTP + Ammonium | cytosol | 3.5.4.13 | WP_025731914.1 | -
DUTP diphosphatase | DUTP + H2O -> DUMP + H+ + Diphosphate | cytosol | 3.6.1.23 | WP_025733532.1 | -
5'-nucleotidase (dUMP) | DUMP + H2O -> Deoxyuridine + Phosphate | cytosol | 3.1.3.89 | WP_025733605.1 | -
Deoxyuridine kinase (ATP:Deoxyuridine) | ATP + Deoxyuridine -> ADP + DUMP + H+ | cytosol | 2.7.1.21 | - | -
Thymidylate synthase | DUMP + 5,10-Methylenetetrahydrofolate -> 7,8-Dihydrofolate + DTMP | cytosol | 2.1.1.45 | WP_025732563.1 | -
DTMP kinase | ATP + DTMP <-> ADP + DTDP | cytosol | 2.7.4.9 | WP_025732956.1 | -
Nucleoside-diphosphate kinase (ATP:dTDP) | ATP + DTDP <-> ADP + DTTP | cytosol | 2.7.4.6 | WP_025732274.1 or WP_025732608.1 | -
Nucleoside triphosphate pyrophosphorylase (dttp) | DTTP + H2O -> DTMP + H+ + Diphosphate | cytosol | 3.6.1.19 | WP_025732979.1 | -
5'-nucleotidase (dTMP) | DTMP + H2O -> Phosphate + Thymidine | cytosol | 3.1.3.89 | WP_025733605.1 | -
Thymidine kinase (ATP:thymidine) | ATP + Thymidine -> ADP + DTMP + H+ | cytosol | 2.7.1.21 | - | -
Nucleoside-diphosphate kinase (ATP:dUDP) | ATP + DUDP <-> ADP + DUTP | cytosol | 2.7.4.6 | WP_025732274.1 or WP_025732608.1 | -
Nucleoside triphosphate pyrophosphorylase (dctp) | DCTP + H2O -> DCMP + H+ + Diphosphate | cytosol | 3.6.1.65 | WP_025732979.1 or WP_025733343.1 | -
Nucleoside triphosphate pyrophosphorylase (ctp) | CTP + H2O -> CMP + H+ + Diphosphate | cytosol | 3.6.1.8 | WP_025732979.1 or WP_025733343.1 | -
Ribonucleoside triphosphate reductase  CTP | CTP + Reduced thioredoxin -> DCTP + H2O + Oxidized thioredoxin | cytosol | 1.17.4.2 | WP_025733959.1 | -
Deoxyadenosine deaminase | Deoxyadenosine + H+ + H2O -> Deoxyinosine + Ammonium | cytosol | 3.5.4.4 | WP_025733149.1 | -
Deoxycytidine deaminase | Deoxycytidine + H+ + H2O -> Deoxyuridine + Ammonium | cytosol | 3.5.4.5 | WP_025733909.1 | -
GTP amine hydrolysis (spontaneous) | GTP + H+ + H2O -> Ammonium + XTP | cytosol | - | none (spontaneous) | -
Nucleoside triphosphate pyrophosphorylase (xtp) | H2O + XTP -> H+ + Diphosphate + Xanthosine 5'-phosphate | cytosol | 3.6.1.66 | WP_025733241.1 | -
Guanine deaminase | Guanine + H+ + H2O -> Ammonium + Xanthine | cytosol | 3.5.4.3 | WP_025733231.1 or WP_025733643.1 | -
Xanthine dehydrogenase | H2O + NAD+ + Xanthine -> H+ + NADH + Urate | cytosol | 1.17.1.4 | WP_025733638.1 | -
Xanthine phosphoribosyltransferase | 5-Phospho-alpha-D-ribose 1-diphosphate + Xanthine -> Diphosphate + Xanthosine 5'-phosphate | cytosol | 2.4.2.8 | WP_025733885.1 | -
Guanine phosphoribosyltransferase | Guanine + 5-Phospho-alpha-D-ribose 1-diphosphate -> GMP + Diphosphate | cytosol | 2.4.2.8 | WP_025732928.1 or WP_025733885.1 | -
Guanylate kinase (GMP:ATP) | ATP + GMP <-> ADP + GDP | cytosol | 2.7.4.8 | WP_025733341.1 | -
Nucleoside-diphosphate kinase (ATP:GDP) | ATP + GDP <-> ADP + GTP | cytosol | 2.7.4.6 | WP_025732274.1 or WP_025732608.1 | -
Nucleoside-diphosphate kinase (ATP:UDP) | ATP + UDP <-> ADP + UTP | cytosol | 2.7.4.6 | WP_025732274.1 or WP_025732608.1 | -
Nucleoside triphosphate pyrophosphorylase (utp) | H2O + UTP -> H+ + Diphosphate + UMP | cytosol | 3.6.1.8 | WP_025732979.1 | -
Ribonucleoside triphosphate reductase  UTP | Reduced thioredoxin + UTP -> DUTP + H2O + Oxidized thioredoxin | cytosol | 1.17.4.2 | WP_025733959.1 | -
Nicotinate-nucleotide adenylyltransferase | ATP + H+ + Nicotinate D-ribonucleotide <-> Deamino-NAD+ + Diphosphate | cytosol | 2.7.7.18 | WP_051464832.1 | -
Nucleoside-triphosphatase (GTP) | GTP + H2O -> GDP + H+ + Phosphate | cytosol | 3.6.5.6 | WP_025732101.1 | -
Nucleoside triphosphate pyrophosphorylase (gtp) | GTP + H2O -> GMP + H+ + Diphosphate | cytosol | 3.6.1.8 | WP_025731964.1 or WP_025732979.1 | -
Nucleoside triphosphate pyrophosphorylase (atp) | ATP + H2O -> AMP + H+ + Diphosphate | cytosol | 3.6.1.8 | WP_025732979.1 | -
Ribonucleoside-diphosphate reductase (ADP) | ADP + Reduced thioredoxin -> DADP + H2O + Oxidized thioredoxin | cytosol | 1.17.4.1 | WP_025732746.1 or (WP_025732553.1 and WP_025732554.1) or (WP_025733961.1 and WP_025733962.1) or (WP_025732379.1 and WP_025732553.1 and WP_025732554.1) or (WP_025732553.1 and WP_025732554.1 and WP_025732746.1) | -
Deoxyadenylate kinase | ATP + DAMP <-> ADP + DADP | cytosol | 2.7.4.3 | WP_025732608.1 or WP_051464806.1 | -
Nucleoside-diphosphate kinase (ATP:dADP) | ATP + DADP <-> ADP + DATP | cytosol | 2.7.4.6 | WP_025732274.1 or WP_025732608.1 | -
Nucleoside triphosphate pyrophosphorylase (datp) | DATP + H2O -> DAMP + H+ + Diphosphate | cytosol | 3.6.1.19 | WP_025732979.1 | -
Ribonucleoside-diphosphate reductase (GDP) | GDP + Reduced thioredoxin -> DGDP + H2O + Oxidized thioredoxin | cytosol | 1.17.4.1 | WP_025732746.1 or (WP_025732553.1 and WP_025732554.1) or (WP_025733961.1 and WP_025733962.1) or (WP_025732379.1 and WP_025732553.1 and WP_025732554.1) or (WP_025732553.1 and WP_025732554.1 and WP_025732746.1) | -
Deoxyguanylate kinase (dGMP:ATP) | ATP + DGMP <-> ADP + DGDP | cytosol | 2.7.4.8 | WP_025733341.1 | -
Nucleoside-diphosphate kinase (ATP:dGDP) | ATP + DGDP <-> ADP + DGTP | cytosol | 2.7.4.6 | WP_025732274.1 or WP_025732608.1 | -
Nucleoside triphosphate pyrophosphorylase (dgtp) | DGTP + H2O -> DGMP + H+ + Diphosphate | cytosol | 3.6.1.19 | WP_025731964.1 or WP_025732979.1 | -
Nucleoside triphosphate tripolyhydrolase | DGTP + H2O -> Deoxyguanosine + Inorganic triphosphate | cytosol | 3.1.5.1 | WP_025733991.1 | -
Ribonucleoside-diphosphate reductase (UDP) | Reduced thioredoxin + UDP -> DUDP + H2O + Oxidized thioredoxin | cytosol | 1.17.4.1 | WP_025732746.1 or (WP_025732553.1 and WP_025732554.1) or (WP_025733961.1 and WP_025733962.1) or (WP_025732379.1 and WP_025732553.1 and WP_025732554.1) or (WP_025732553.1 and WP_025732554.1 and WP_025732746.1) | -
Ribonucleoside triphosphate reductase  ATP | ATP + Reduced thioredoxin -> DATP + H2O + Oxidized thioredoxin | cytosol | 1.17.4.2 | WP_025733959.1 | -
Ribonucleoside triphosphate reductase  GTP | GTP + Reduced thioredoxin -> DGTP + H2O + Oxidized thioredoxin | cytosol | 1.17.4.2 | WP_025733959.1 | -
Xanthosine hydrolase | H2O + Xanthosine -> D-Ribose + Xanthine | cytosol | 3.2.2.1 | WP_025733755.1 | -